Retinoblastoma gene in cancer
Canis familiaris pathway, WikiPathways WP2446
This pathway was inferred from Homo sapiens pathway WP2446.gpml (WP2446_r137129) with a 99.0% conversion rate.
Classified as: disease pathway; cancer pathway; cancer

Describes the role of retinoblastoma (RB) gene in cancer.

Proteins on this pathway have targeted assays available via the CPTAC Assay Portal.

Steps of the pathway (the order is not curated; it follows the arrows of the diagram):
1. TP53 -> CDKN1A (transcription/translation)
2. CDKN1A inhibits CDK2:CCNE1 complex
3. CDK2:CCNE1 complex inhibits RB1
4. RB1 stimulates MCM7:RB1 complex
5. RB1 stimulates Rb-E2F complex
6. MCM7:RB1 complex inhibits (RPA3, RPA2, RPA1)
7. ZNF655:RB1 complex inhibits [JNK cascade]
8. [JNK cascade] stimulates [DNA damage response, signal transduction resulting in induction of apoptosis]
9. MYC stimulates CDK2:CCNE1 complex
10. SKP2:RB1 complex inhibits CDKN1B:SKP2 complex (PMID 15469821)
11. CDKN1B:SKP2 complex inhibits CDKN1B
12. CDKN1B inhibits CDK2:CCNE1 complex
13. ABL1:RB1 complex inhibits ABL1 (PMID 8242749)
14. ABL1:RB1 complex inhibits Rb-E2F complex (PMID 7565706)
15. RAF1:RB1 complex inhibits Rb-E2F complex
16. MAPK13 inhibits RB1
17. (MIR29B2, MIR29B1) inhibits CDK6 (PMID 19850741)
18. MDM2:RB1 complex inhibits Rb-E2F complex
19. [growth factor activity] stimulates [MAP kinase activity]
20. [MAP kinase activity] stimulates CDK6:CCND1 complex
21. [MAP kinase activity] stimulates CDK4:CCND1 complex
22. CDK6:CCND1 complex inhibits RB1
23. CDK4:CCND1 complex inhibits RB1
24. PRMT2:RB1 complex stimulates Rb-E2F complex
25. PRMT2:RB1 complex inhibits [G1/S transition of mitotic cell cycle]
26. SUV39H1:TFDP1:NECAB3 (E2F1):RB1 complex stimulates [histone H3-K9 methylation]
27. Rb-E2F complex inhibits TFDP1:E2F2 complex
28. TFDP1:E2F2 complex -> (CCNB2, CCNA2) (transcription/translation)
29. TFDP1:E2F2 complex -> (SMC2, MSH6, BARD1 (LOC102156002), SMC3, PRKDC) (transcription/translation)
30. TFDP1:E2F2 complex -> (PLK4, CDC25B) (transcription/translation)
31. TFDP1:E2F2 complex -> (TOP2A, RRM1) (transcription/translation)
32. TFDP1:E2F2 complex -> (TTK, STMN1) (transcription/translation)
33. TFDP1:E2F2 complex -> (FAF1, ANLN, HMGB1, KIF4A, RABIF, POLD3, DCK, SMARCA2, H2AFZ (LOC102157138), HMGB2, HLTF) (transcription/translation)
34. TFDP1:E2F2 complex -> CDT1 (transcription/translation) (this step -> NECAB3 (E2F1) (transcription/translation))
35. TFDP1:E2F2 complex -> (POLA1, PRIM1, POLE2) (transcription/translation)
36. TFDP1:E2F2 complex -> (CCNE2, CCDC6, CCND3, CDC25A, CCNB1, CCNE1, CDK1) (transcription/translation)
37. TFDP1:E2F2 complex -> (RRM2, TYMS, DHFR, E2F3, TFDP1) (transcription/translation)
38. TFDP1:E2F2 complex -> (ORC1, MCM7, RPA1, CDC45, MCM3, CDK1, MCM6, MCM4, POLE, WEE1, CDC7) (transcription/translation)
39. TFDP1:E2F2 complex -> (RFC5, RFC4, SMC1A, CHEK1, FANCG, RFC3) (transcription/translation)
40. (CCNB2, CCNA2) stimulates [regulation of cyclin-dependent protein kinase activity]
41. (CCNB2, CCNA2) stimulates [G2/M transition of mitotic cell cycle]
42. (SMC2, MSH6, BARD1 (LOC102156002), SMC3, PRKDC) stimulates [DNA repair]
43. (PLK4, CDC25B) stimulates [G2/M transition of mitotic cell cycle]
44. (TOP2A, RRM1) stimulates [DNA replication]
45. (TTK, STMN1) stimulates [mitotic spindle organization]
46. CDT1 stimulates [DNA replication checkpoint]
47. CDT1 stimulates [G1/S transition of mitotic cell cycle]
48. (POLA1, PRIM1, POLE2) stimulates [G1/S transition of mitotic cell cycle]
49. (POLA1, PRIM1, POLE2) stimulates [M/G1 transition of mitotic cell cycle]
50. (CCNE2, CCDC6, CCND3, CDC25A, CCNB1, CCNE1, CDK1) stimulates [regulation of cyclin-dependent protein kinase activity]
51. (CCNE2, CCDC6, CCND3, CDC25A, CCNB1, CCNE1, CDK1) stimulates [G1/S transition of mitotic cell cycle]
52. (RRM2, TYMS, DHFR, E2F3, TFDP1) stimulates [mitotic cell cycle]
53. (RRM2, TYMS, DHFR, E2F3, TFDP1) stimulates [G1/S transition of mitotic cell cycle]
54. (ORC1, MCM7, RPA1, CDC45, MCM3, CDK1, MCM6, MCM4, POLE, WEE1, CDC7) stimulates [G1/S transition of mitotic cell cycle]
55. (ORC1, MCM7, RPA1, CDC45, MCM3, CDK1, MCM6, MCM4, POLE, WEE1, CDC7) stimulates [cell cycle checkpoint]
56. (RFC5, RFC4, SMC1A, CHEK1, FANCG, RFC3) stimulates [cell cycle checkpoint]
57. MIR21 inhibits MSH6 (PMID 21078976)
58. MIR21 inhibits NECAB3 (E2F1) (PMID 9528081)
59. MIR21 inhibits CDC25A (PMID 18591254)
60. NECAB3 (E2F1) stimulates [G1/S transition of mitotic cell cycle]
61. MDM2 inhibits TP53
62. TP53 -> MDM2 (transcription/translation)
63. TP53 inhibits [G1/S transition of mitotic cell cycle]

Also drawn, without a connecting line: RBP1:HDAC1:TFDP1:NECAB3 (E2F1):RB1 complex; TFDP1:NECAB3 (E2F1) complex; TFDP2:NECAB3 (E2F1) complex; E2F2:TFDP1:RB1 complex; TFDP1:E2F2 complex; NECAB3 (E2F1):TFDP1:RB1 complex; SAP30:RBBP7:SIN3A:RBBP4:RBP1:HDAC1:TFDP2:NECAB3 (E2F1):RB1 complex; TFDP2:E2F2 complex; RBP1:HDAC1:TFDP2:NECAB3 (E2F1):RB1 complex; RBP1:HDAC1:TFDP2:E2F2:RB1 complex; RBP1:HDAC1:TFDP2:E2F3:RB1 complex; MDM2:TFDP1:NECAB3 (E2F1) complex; RBP1:HDAC1:TFDP1:E2F3:RB1 complex; E2F3:TFDP1:RB1 complex; RBP1:HDAC1:TFDP1:E2F2:RB1 complex; DNMT1:RBP1:HDAC1:TFDP1:NECAB3 (E2F1):RB1 complex

Gene products (90): ORC1, RAF1, FAF1, MCM7, RPA1, CCNB2, CDC45, SMC2, PLK4, ANLN, NPAT, RRM2, MCM3, TYMS, POLA1, MDM2, CDT1, MSH6, HMGB1, CDK1, SUV39H1, KIF4A, RFC5, MIR29B2, RFC4, MIR29B1, CCNE2, E2F1, SAP30, CCDC6, MCM6, RABIF, LOC102156002, POLD3, CDK4, MCM4, PRIM1, CDK2, MIR21, POLE, CCND3, CDC25A, PRMT2, CDC25B, CDKN1A, RPA3, CCNB1, POLE2, RBBP7, CDKN1B, DCK, SMARCA2, TOP2A, WEE1, CCNE1, DHFR, SMC3, SKP2, ABL1, TFDP1, CCND1, SIN3A, MAPK13, DNMT1, LOC102157138, TTK, SMC1A, RPA2, CHEK1, RBP1, RB1, HMGB2, TP53, CDC7, PRKDC, HDAC1, HLTF, MYC, FANCG, RBBP4, PCNA, CCNA2, STMN1, RRM1, RFC3, E2F2, ZNF655, E2F3, TFDP2, CDK6

Linked pathways: mitotic cell cycle; M/G1 transition of mitotic cell cycle; G1/S transition of mitotic cell cycle; DNA replication checkpoint; cell cycle checkpoint; growth factor activity; DNA replication; regulation of cyclin-dependent protein kinase activity; DNA repair; MAP kinase activity; G2/M transition of mitotic cell cycle; JNK cascade; histone H3-K9 methylation; DNA damage response, signal transduction resulting in induction of apoptosis; mitotic spindle organization
Diagram labels: Examples of RB-E2F complexes inhibiting E2F-driven gene expression; Examples of RB-E2F complexes promoting E2F-driven gene expression
References:
- Valeri N et al. (2010) MicroRNA-21 induces resistance to 5-fluorouracil by down-regulating human DNA MutS homolog 2 (hMSH2). Proc Natl Acad Sci U S A. PMID 21078976
- Welch PJ et al. (1995) Abrogation of retinoblastoma protein function by c-Abl through tyrosine kinase-dependent and -independent mechanisms. Mol Cell Biol. PMID 7565706
- Gabriely G et al. (2008) MicroRNA 21 promotes glioma invasion by targeting matrix metalloproteinase regulators. Mol Cell Biol. PMID 18591254
- Domínguez R et al. (1997) [Leukoencephalopathy: the frontier between what is reversible and what is persistent]. Rev Neurol. PMID 9528081
- Ji P et al. (2004) An Rb-Skp2-p27 pathway mediates acute cell cycle inhibition by Rb and is retained in a partial-penetrance Rb mutant. Mol Cell. PMID 15469821
- Garzon R et al. (2009) MicroRNA 29b functions in acute myeloid leukemia. Blood. PMID 19850741
- Welch PJ et al. (1993) A C-terminal protein-binding domain in the retinoblastoma protein regulates nuclear c-Abl tyrosine kinase in the cell cycle. Cell. PMID 8242749